L-lysine degradation via saccharopine pathway in Aspergillus awamori

Class: Amino-acid degradation. Proteins placed by automatic annotation (unreviewed entries).

Other members. Genes: AAWM_03883 (A0A401KNY4)
